Organism: Physcomitrium patens
Source: MapMan bin assignment (MapMan store resource 542)

Genes assigned to this bin (2):
- pp3c19_7110v3.1
- pp3c22_2850v3.1

MapMan bin: Cytoskeleton organisation > microtubular network > microtubule Tubulin heterodimer formation > gamma-Tubulin Ring Complex (gamma-TuRC) > gamma tubulin component TUG1
Identifier: 20.1.2.1.1
Parent bin: Cytoskeleton organisation > microtubular network > microtubule Tubulin heterodimer formation > gamma-Tubulin Ring Complex (gamma-TuRC)
